Pathway: Phosphonate and phosphinate metabolism - Franconibacter pulveris
KEGG pathway fpul00440
Organism: Franconibacter pulveris (Prokaryotes > Bacteria > Enterobacteria > Franconibacter)
Genes are placed on KEGG's reference pathway by orthology. The organism may not use every step.
Class: Metabolism > Metabolism of other amino acids

[Reactions]
* Methylphosphonate => alpha-D-Ribose 1-methylphosphonate 5-triphosphate. ATP + Methylphosphonate <=> alpha-D-Ribose 1-methylphosphonate 5-triphosphate + Adenine (R10185, EC 2.7.8.37). Catalysed by alpha-D-ribose 1-methylphosphonate 5-triphosphate synthase subunit PhnH: phnH (ACBV55_01695).
* alpha-D-Ribose 1,2-cyclic phosphate 5-phosphate => D-Ribose 1,5-bisphosphate. alpha-D-Ribose 1,2-cyclic phosphate 5-phosphate + H2O <=> D-Ribose 1,5-bisphosphate (R10205, EC 3.1.4.55). Catalysed by phosphoribosyl 1,2-cyclic phosphate phosphodiesterase: phnP (ACBV55_01685).
* 2-Aminoethylphosphonate => 2-Acetamidoethylphosphonate. Acetyl-CoA + 2-Aminoethylphosphonate <=> 2-Acetamidoethylphosphonate + CoA (R11479, EC 2.3.1.280). Catalysed by (aminoalkyl)phosphonate N-acetyltransferase / [protein]-L-lysine N-acetyltransferase: phnO (ACBV55_01690).
